Molybdopterin biosynthesis in Leucobacter luti

Class: Cofactor biosynthesis. Proteins placed by automatic annotation (unreviewed entries).

Member: molybdopterin molybdotransferase (EC 2.10.1.1). Genes: EDF62_0873 (A0A4R6S5L5), EDF62_0861 (A0A4R6S6N1)
  adenylyl-molybdopterin + molybdate = Mo-molybdopterin + AMP + H(+) [RHEA:35047]
Member: GTP 3',8-cyclase (EC 4.1.99.22). Genes: moaA (EDF62_0865, A0A4R6S3Z3)
  GTP + AH2 + S-adenosyl-L-methionine = (8S)-3',8-cyclo-7,8-dihydroguanosine 5'-triphosphate + 5'-deoxyadenosine + L-methionine + A + H(+) [RHEA:49576]
Member: cyclic pyranopterin monophosphate synthase (EC 4.6.1.17). Genes: moaC (EDF62_0860, A0A4R6S579)
  (8S)-3',8-cyclo-7,8-dihydroguanosine 5'-triphosphate = cyclic pyranopterin phosphate + diphosphate [RHEA:49580]
Other members. Genes: EDF62_0859 (A0A4R6S542)
